Organism: Spirodela polyrhiza
Source: MapMan bin assignment (MapMan store resource 545)

Genes assigned to this bin (1):
- spipo3g0066700

MapMan bin: Coenzyme metabolism > chlorophyll metabolism > chlorophyll biosynthesis > magnesium-chelatase complex > component CHLD
Identifier: 7.13.1.1.1
Parent bin: Coenzyme metabolism > chlorophyll metabolism > chlorophyll biosynthesis > magnesium-chelatase complex
